# Fatty acid biosynthesis - Hypericibacter adhaerens
KEGG pathway hadh00061
Organism: Hypericibacter adhaerens (Prokaryotes > Bacteria > Alphaproteobacteria > Hypericibacter)
Derived from the reference map by orthology, which does not show that the pathway is active here.
Class: Metabolism > Lipid metabolism

[Fatty acid biosynthesis, elongation (module M00083, complete in this genome)]
Step 1: Acetyl-[acyl-carrier protein] + Malonyl-[acyl-carrier protein] => Acetoacetyl-[acp]. Acetyl-[acyl-carrier protein] + Malonyl-[acyl-carrier protein] <=> Acetoacetyl-[acp] + CO2 + Acyl-carrier protein (R04355, EC 2.3.1.179, 2.3.1.41). Catalysed by 3-oxoacyl-[acyl-carrier-protein] synthase I: FRZ61_29260; 3-oxoacyl-[acyl-carrier-protein] synthase II: fabF (FRZ61_12660), FRZ61_12670, fabF (FRZ61_29230), FRZ61_30900.
Step 2: Acetoacetyl-[acp] <=> (3R)-3-Hydroxybutanoyl-[acyl-carrier protein]. (3R)-3-Hydroxybutanoyl-[acyl-carrier protein] + NADP+ <=> Acetoacetyl-[acp] + NADPH + H+ (R04533, EC 1.1.1.100). Catalysed by 3-oxoacyl-[acyl-carrier protein] reductase: FRZ61_07990, FRZ61_10630, FRZ61_13960, FRZ61_21690, fabG (FRZ61_25070), FRZ61_28500, fabG (FRZ61_28790), fabG (FRZ61_29240), fabG (FRZ61_30920), FRZ61_35520, FRZ61_41110, FRZ61_51310.
Step 3: (3R)-3-Hydroxybutanoyl-[acyl-carrier protein] <=> But-2-enoyl-[acyl-carrier protein]. (3R)-3-Hydroxybutanoyl-[acyl-carrier protein] <=> But-2-enoyl-[acyl-carrier protein] + H2O (R04428, EC 4.2.1.59). Catalysed by 3-hydroxyacyl-[acyl-carrier-protein] dehydratase: FRZ61_12650, fabZ (FRZ61_22620).
Step 4: But-2-enoyl-[acyl-carrier protein] <=> Butyryl-[acp]. Butyryl-[acp] + NAD+ <=> But-2-enoyl-[acyl-carrier protein] + NADH + H+ (R04429, EC 1.3.1.9). Catalysed by enoyl-[acyl-carrier protein] reductase I: fabI (FRZ61_08750), FRZ61_37730; enoyl-[acyl-carrier protein] reductase II: FRZ61_42260. Alternatively: Butyryl-[acp] + NADP+ <=> But-2-enoyl-[acyl-carrier protein] + NADPH + H+ (R04430, EC 1.3.1.10). Catalysed by enoyl-[acyl-carrier protein] reductase I: fabI, FRZ61_37730.
Step 5: Butyryl-[acp] + Malonyl-[acyl-carrier protein] => 3-Oxohexanoyl-[acp]. Butyryl-[acp] + Malonyl-[acyl-carrier protein] <=> 3-Oxohexanoyl-[acp] + CO2 + Acyl-carrier protein (R04952, EC 2.3.1.179, 2.3.1.41). Catalysed by 3-oxoacyl-[acyl-carrier-protein] synthase I: FRZ61_29260; 3-oxoacyl-[acyl-carrier-protein] synthase II: fabF, FRZ61_12670, FRZ61_30900.
Step 6: 3-Oxohexanoyl-[acp] <=> (3R)-3-Hydroxyhexanoyl-[acyl-carrier protein]. (3R)-3-Hydroxyhexanoyl-[acyl-carrier protein] + NADP+ <=> 3-Oxohexanoyl-[acp] + NADPH + H+ (R04953, EC 1.1.1.100). Catalysed by 3-oxoacyl-[acyl-carrier protein] reductase: FRZ61_07990, FRZ61_10630, FRZ61_13960, FRZ61_21690, fabG, FRZ61_28500, FRZ61_35520, FRZ61_41110, FRZ61_51310.
Step 7: (3R)-3-Hydroxyhexanoyl-[acyl-carrier protein] <=> trans-Hex-2-enoyl-[acp]. (3R)-3-Hydroxyhexanoyl-[acyl-carrier protein] <=> trans-Hex-2-enoyl-[acp] + H2O (R04954, EC 4.2.1.59). Catalysed by 3-hydroxyacyl-[acyl-carrier-protein] dehydratase: FRZ61_12650, fabZ.
Step 8: trans-Hex-2-enoyl-[acp] <=> Hexanoyl-[acp]. Hexanoyl-[acp] + NAD+ <=> trans-Hex-2-enoyl-[acp] + NADH + H+ (R04955, EC 1.3.1.9). Catalysed by enoyl-[acyl-carrier protein] reductase I: fabI, FRZ61_37730; enoyl-[acyl-carrier protein] reductase II: FRZ61_42260. Alternatively: Hexanoyl-[acp] + NADP+ <=> trans-Hex-2-enoyl-[acp] + NADPH + H+ (R04956, EC 1.3.1.10). Catalysed by enoyl-[acyl-carrier protein] reductase I: fabI, FRZ61_37730.
Step 9: Hexanoyl-[acp] + Malonyl-[acyl-carrier protein] => 3-Oxooctanoyl-[acp]. Hexanoyl-[acp] + Malonyl-[acyl-carrier protein] <=> 3-Oxooctanoyl-[acp] + CO2 + Acyl-carrier protein (R04957, EC 2.3.1.179, 2.3.1.41). Catalysed by 3-oxoacyl-[acyl-carrier-protein] synthase I: FRZ61_29260; 3-oxoacyl-[acyl-carrier-protein] synthase II: fabF, FRZ61_12670, FRZ61_30900.
Step 10: 3-Oxooctanoyl-[acp] <=> (3R)-3-Hydroxyoctanoyl-[acyl-carrier protein]. (3R)-3-Hydroxyoctanoyl-[acyl-carrier protein] + NADP+ <=> 3-Oxooctanoyl-[acp] + NADPH + H+ (R04536, EC 1.1.1.100). Catalysed by 3-oxoacyl-[acyl-carrier protein] reductase: FRZ61_07990, FRZ61_10630, FRZ61_13960, FRZ61_21690, fabG, FRZ61_28500, FRZ61_35520, FRZ61_41110, FRZ61_51310.
Step 11: (3R)-3-Hydroxyoctanoyl-[acyl-carrier protein] <=> trans-Oct-2-enoyl-[acp]. (3R)-3-Hydroxyoctanoyl-[acyl-carrier protein] <=> trans-Oct-2-enoyl-[acp] + H2O (R04537, EC 4.2.1.59). Catalysed by 3-hydroxyacyl-[acyl-carrier-protein] dehydratase: FRZ61_12650, fabZ.
Step 12: trans-Oct-2-enoyl-[acp] <=> Octanoyl-[acp]. Octanoyl-[acp] + NAD+ <=> trans-Oct-2-enoyl-[acp] + NADH + H+ (R04958, EC 1.3.1.9). Catalysed by enoyl-[acyl-carrier protein] reductase I: fabI, FRZ61_37730; enoyl-[acyl-carrier protein] reductase II: FRZ61_42260. Alternatively: Octanoyl-[acp] + NADP+ <=> trans-Oct-2-enoyl-[acp] + NADPH + H+ (R04959, EC 1.3.1.10). Catalysed by enoyl-[acyl-carrier protein] reductase I: fabI, FRZ61_37730.
Step 13: Octanoyl-[acp] + Malonyl-[acyl-carrier protein] => 3-Oxodecanoyl-[acp]. Octanoyl-[acp] + Malonyl-[acyl-carrier protein] <=> 3-Oxodecanoyl-[acp] + CO2 + Acyl-carrier protein (R04960, EC 2.3.1.179, 2.3.1.41). Catalysed by 3-oxoacyl-[acyl-carrier-protein] synthase I: FRZ61_29260; 3-oxoacyl-[acyl-carrier-protein] synthase II: fabF, FRZ61_12670, FRZ61_30900.
Step 14: 3-Oxodecanoyl-[acp] <=> (3R)-3-Hydroxydecanoyl-[acyl-carrier protein]. (3R)-3-Hydroxydecanoyl-[acyl-carrier protein] + NADP+ <=> 3-Oxodecanoyl-[acp] + NADPH (R04534, EC 1.1.1.100). Catalysed by 3-oxoacyl-[acyl-carrier protein] reductase: FRZ61_07990, FRZ61_10630, FRZ61_13960, FRZ61_21690, fabG, FRZ61_28500, FRZ61_35520, FRZ61_41110, FRZ61_51310.
Step 15: (3R)-3-Hydroxydecanoyl-[acyl-carrier protein] <=> trans-Dec-2-enoyl-[acp]. (3R)-3-Hydroxydecanoyl-[acyl-carrier protein] <=> trans-Dec-2-enoyl-[acp] + H2O (R04535, EC 4.2.1.59). Catalysed by 3-hydroxyacyl-[acyl-carrier-protein] dehydratase: FRZ61_12650, fabZ.
Step 16: trans-Dec-2-enoyl-[acp] <=> Decanoyl-[acp]. Decanoyl-[acp] + NAD+ <=> trans-Dec-2-enoyl-[acp] + NADH + H+ (R04961, EC 1.3.1.9). Catalysed by enoyl-[acyl-carrier protein] reductase I: fabI, FRZ61_37730; enoyl-[acyl-carrier protein] reductase II: FRZ61_42260. Alternatively: Decanoyl-[acp] + NADP+ <=> trans-Dec-2-enoyl-[acp] + NADPH + H+ (R04962, EC 1.3.1.10). Catalysed by enoyl-[acyl-carrier protein] reductase I: fabI, FRZ61_37730.
Step 17: Decanoyl-[acp] + Malonyl-[acyl-carrier protein] => 3-Oxododecanoyl-[acp]. Decanoyl-[acp] + Malonyl-[acyl-carrier protein] <=> 3-Oxododecanoyl-[acp] + CO2 + Acyl-carrier protein (R04963, EC 2.3.1.179, 2.3.1.41). Catalysed by 3-oxoacyl-[acyl-carrier-protein] synthase I: FRZ61_29260; 3-oxoacyl-[acyl-carrier-protein] synthase II: fabF, FRZ61_12670, FRZ61_30900.
Step 18: 3-Oxododecanoyl-[acp] <=> (3R)-3-Hydroxydodecanoyl-[acyl-carrier protein]. (3R)-3-Hydroxydodecanoyl-[acyl-carrier protein] + NADP+ <=> 3-Oxododecanoyl-[acp] + NADPH + H+ (R04964, EC 1.1.1.100). Catalysed by 3-oxoacyl-[acyl-carrier protein] reductase: FRZ61_07990, FRZ61_10630, FRZ61_13960, FRZ61_21690, fabG, FRZ61_28500, FRZ61_35520, FRZ61_41110, FRZ61_51310.
Step 19: (3R)-3-Hydroxydodecanoyl-[acyl-carrier protein] <=> trans-Dodec-2-enoyl-[acp]. (3R)-3-Hydroxydodecanoyl-[acyl-carrier protein] <=> trans-Dodec-2-enoyl-[acp] + H2O (R04965, EC 4.2.1.59). Catalysed by 3-hydroxyacyl-[acyl-carrier-protein] dehydratase: FRZ61_12650, fabZ.
Step 20: trans-Dodec-2-enoyl-[acp] <=> Dodecanoyl-[acyl-carrier protein]. Dodecanoyl-[acyl-carrier protein] + NAD+ <=> trans-Dodec-2-enoyl-[acp] + NADH + H+ (R04724, EC 1.3.1.9). Catalysed by enoyl-[acyl-carrier protein] reductase I: fabI, FRZ61_37730; enoyl-[acyl-carrier protein] reductase II: FRZ61_42260. Alternatively: Dodecanoyl-[acyl-carrier protein] + NADP+ <=> trans-Dodec-2-enoyl-[acp] + NADPH + H+ (R04725, EC 1.3.1.10). Catalysed by enoyl-[acyl-carrier protein] reductase I: fabI, FRZ61_37730.
Step 21: Dodecanoyl-[acyl-carrier protein] + Malonyl-[acyl-carrier protein] => 3-Oxotetradecanoyl-[acp]. Dodecanoyl-[acyl-carrier protein] + Malonyl-[acyl-carrier protein] <=> 3-Oxotetradecanoyl-[acp] + CO2 + Acyl-carrier protein (R04726, EC 2.3.1.179, 2.3.1.41). Catalysed by 3-oxoacyl-[acyl-carrier-protein] synthase I: FRZ61_29260; 3-oxoacyl-[acyl-carrier-protein] synthase II: fabF, FRZ61_12670, FRZ61_30900.
Step 22: 3-Oxotetradecanoyl-[acp] <=> (3R)-3-Hydroxytetradecanoyl-[acyl-carrier protein]. (3R)-3-Hydroxytetradecanoyl-[acyl-carrier protein] + NADP+ <=> 3-Oxotetradecanoyl-[acp] + NADPH + H+ (R04566, EC 1.1.1.100). Catalysed by 3-oxoacyl-[acyl-carrier protein] reductase: FRZ61_07990, FRZ61_10630, FRZ61_13960, FRZ61_21690, fabG, FRZ61_28500, FRZ61_35520, FRZ61_41110, FRZ61_51310.
Step 23: (3R)-3-Hydroxytetradecanoyl-[acyl-carrier protein] <=> trans-Tetradec-2-enoyl-[acp]. (3R)-3-Hydroxytetradecanoyl-[acyl-carrier protein] <=> trans-Tetradec-2-enoyl-[acp] + H2O (R04568, EC 4.2.1.59). Catalysed by 3-hydroxyacyl-[acyl-carrier-protein] dehydratase: FRZ61_12650, fabZ.
Step 24: trans-Tetradec-2-enoyl-[acp] <=> Tetradecanoyl-[acp]. Tetradecanoyl-[acp] + NAD+ <=> trans-Tetradec-2-enoyl-[acp] + NADH + H+ (R04966, EC 1.3.1.9). Catalysed by enoyl-[acyl-carrier protein] reductase I: fabI, FRZ61_37730; enoyl-[acyl-carrier protein] reductase II: FRZ61_42260. Alternatively: Tetradecanoyl-[acp] + NADP+ <=> trans-Tetradec-2-enoyl-[acp] + NADPH + H+ (R04967, EC 1.3.1.10). Catalysed by enoyl-[acyl-carrier protein] reductase I: fabI, FRZ61_37730.
Step 25: Tetradecanoyl-[acp] + Malonyl-[acyl-carrier protein] => 3-Oxohexadecanoyl-[acp]. Tetradecanoyl-[acp] + Malonyl-[acyl-carrier protein] <=> 3-Oxohexadecanoyl-[acp] + CO2 + Acyl-carrier protein (R04968, EC 2.3.1.179, 2.3.1.41). Catalysed by 3-oxoacyl-[acyl-carrier-protein] synthase I: FRZ61_29260; 3-oxoacyl-[acyl-carrier-protein] synthase II: fabF, FRZ61_12670, FRZ61_30900.
Step 26: 3-Oxohexadecanoyl-[acp] <=> (3R)-3-Hydroxypalmitoyl-[acyl-carrier protein]. (3R)-3-Hydroxypalmitoyl-[acyl-carrier protein] + NADP+ <=> 3-Oxohexadecanoyl-[acp] + NADPH + H+ (R04543, EC 1.1.1.100). Catalysed by 3-oxoacyl-[acyl-carrier protein] reductase: FRZ61_07990, FRZ61_10630, FRZ61_13960, FRZ61_21690, fabG, FRZ61_28500, FRZ61_35520, FRZ61_41110, FRZ61_51310.
Step 27: (3R)-3-Hydroxypalmitoyl-[acyl-carrier protein] <=> trans-Hexadec-2-enoyl-[acp]. (3R)-3-Hydroxypalmitoyl-[acyl-carrier protein] <=> trans-Hexadec-2-enoyl-[acp] + H2O (R04544, EC 4.2.1.59). Catalysed by 3-hydroxyacyl-[acyl-carrier-protein] dehydratase: FRZ61_12650, fabZ.
Step 28: trans-Hexadec-2-enoyl-[acp] <=> Hexadecanoyl-[acp]. Hexadecanoyl-[acp] + NAD+ <=> trans-Hexadec-2-enoyl-[acp] + NADH + H+ (R04969, EC 1.3.1.9). Catalysed by enoyl-[acyl-carrier protein] reductase I: fabI, FRZ61_37730; enoyl-[acyl-carrier protein] reductase II: FRZ61_42260. Alternatively: Hexadecanoyl-[acp] + NADP+ <=> trans-Hexadec-2-enoyl-[acp] + NADPH + H+ (R04970, EC 1.3.1.10). Catalysed by enoyl-[acyl-carrier protein] reductase I: fabI, FRZ61_37730.

[Fatty acid biosynthesis, initiation (module M00082, complete in this genome)]
Step 1: Acetyl-CoA <=> Malonyl-CoA. ATP + Acetyl-CoA + HCO3- <=> ADP + Orthophosphate + Malonyl-CoA (R00742, EC 6.4.1.2). Catalysed by acetyl-CoA carboxylase, biotin carboxylase subunit: FRZ61_14300; acetyl-CoA carboxylase carboxyl transferase subunit alpha: accA (FRZ61_42470); acetyl-CoA carboxylase carboxyl transferase subunit beta: accD (FRZ61_01980); acetyl-CoA carboxylase biotin carboxyl carrier protein: FRZ61_06630, accB (FRZ61_14310).
Step 2: Malonyl-CoA => Malonyl-[acyl-carrier protein]. Malonyl-CoA + Acyl-carrier protein <=> CoA + Malonyl-[acyl-carrier protein] (R01626, EC 2.3.1.39). Catalysed by [acyl-carrier-protein] S-malonyltransferase: FRZ61_30930.
Step 3: From the substrate of step 1: Acetyl-CoA => Acetyl-[acyl-carrier protein]. Reaction R01624. No gene is listed for this step.
Step 4: Acetyl-[acyl-carrier protein] + Malonyl-[acyl-carrier protein] => Acetoacetyl-[acp]. Reaction R04355 (FRZ61_29260, fabF, FRZ61_12670, FRZ61_30900), as in step 1 of module M00083.
Alternative to steps 3-4: Acetyl-CoA + Malonyl-[acyl-carrier protein] => Acetoacetyl-[acp]. Acetyl-CoA + Malonyl-[acyl-carrier protein] <=> Acetoacetyl-[acp] + CoA + CO2 (R10707, EC 2.3.1.180). Catalysed by 3-oxoacyl-[acyl-carrier-protein] synthase III: fabH (FRZ61_26370).

[Further reactions]
Hexadecanoic acid => Palmitoyl-CoA. ATP + Hexadecanoic acid + CoA <=> AMP + Palmitoyl-CoA + Diphosphate (R01280, EC 6.2.1.3). Catalysed by long-chain-fatty-acid---CoA ligase: FRZ61_40020, FRZ61_47720, FRZ61_51380, FRZ61_51820.
Acyl-[acyl-carrier protein] + Malonyl-[acyl-carrier protein] => 3-Oxoacyl-[acyl-carrier protein]. Acyl-[acyl-carrier protein] + Malonyl-[acyl-carrier protein] <=> 3-Oxoacyl-[acyl-carrier protein] + CO2 + Acyl-carrier protein (R02768, EC 2.3.1.179, 2.3.1.41). Catalysed by 3-oxoacyl-[acyl-carrier-protein] synthase I: FRZ61_29260; 3-oxoacyl-[acyl-carrier-protein] synthase II: fabF, FRZ61_12670, FRZ61_30900.
3-Oxoacyl-[acyl-carrier protein] <=> (3R)-3-Hydroxyacyl-[acyl-carrier protein]. (3R)-3-Hydroxyacyl-[acyl-carrier protein] + NADP+ <=> 3-Oxoacyl-[acyl-carrier protein] + NADPH + H+ (R02767, EC 1.1.1.100). Catalysed by 3-oxoacyl-[acyl-carrier protein] reductase: FRZ61_07990, FRZ61_10630, FRZ61_13960, FRZ61_21690, fabG, FRZ61_28500, FRZ61_35520, FRZ61_41110, FRZ61_51310.
(3R)-3-Hydroxyacyl-[acyl-carrier protein] <=> trans-2,3-Dehydroacyl-[acyl-carrier protein]. (3R)-3-Hydroxyacyl-[acyl-carrier protein] <=> trans-2,3-Dehydroacyl-[acyl-carrier protein] + H2O (R10208, EC 4.2.1.59). Catalysed by 3-hydroxyacyl-[acyl-carrier-protein] dehydratase: FRZ61_12650, fabZ.
trans-2,3-Dehydroacyl-[acyl-carrier protein] <=> Acyl-[acyl-carrier protein]. Acyl-[acyl-carrier protein] + NAD+ <=> trans-2,3-Dehydroacyl-[acyl-carrier protein] + NADH + H+ (R01403, EC 1.3.1.9). Catalysed by enoyl-[acyl-carrier protein] reductase I: fabI, FRZ61_37730; enoyl-[acyl-carrier protein] reductase II: FRZ61_42260.
trans-2,3-Dehydroacyl-[acyl-carrier protein] <=> Acyl-[acyl-carrier protein]. Acyl-[acyl-carrier protein] + NADP+ <=> trans-2,3-Dehydroacyl-[acyl-carrier protein] + NADPH + H+ (R01404, EC 1.3.1.10). Catalysed by enoyl-[acyl-carrier protein] reductase I: fabI, FRZ61_37730.
Hexadecanoyl-[acp] + Malonyl-[acyl-carrier protein] => 3-Oxostearoyl-[acp]. Hexadecanoyl-[acp] + Malonyl-[acyl-carrier protein] <=> 3-Oxostearoyl-[acp] + Acyl-carrier protein + CO2 (R07762, EC 2.3.1.179, 2.3.1.41). Catalysed by 3-oxoacyl-[acyl-carrier-protein] synthase I: FRZ61_29260; 3-oxoacyl-[acyl-carrier-protein] synthase II: fabF, FRZ61_12670, FRZ61_30900.
3-Oxostearoyl-[acp] <=> (3R)-3-Hydroxyoctadecanoyl-[acyl-carrier protein]. 3-Oxostearoyl-[acp] + NADPH + H+ <=> (3R)-3-Hydroxyoctadecanoyl-[acyl-carrier protein] + NADP+ (R07763, EC 1.1.1.100). Catalysed by 3-oxoacyl-[acyl-carrier protein] reductase: FRZ61_07990, FRZ61_10630, FRZ61_13960, FRZ61_21690, fabG, FRZ61_28500, FRZ61_35520, FRZ61_41110, FRZ61_51310.
(3R)-3-Hydroxyoctadecanoyl-[acyl-carrier protein] <=> (2E)-Octadecenoyl-[acp]. (3R)-3-Hydroxyoctadecanoyl-[acyl-carrier protein] <=> (2E)-Octadecenoyl-[acp] + H2O (R07764, EC 2.3.1.-, 4.2.1.-). Catalysed by 3-hydroxyacyl-[acyl-carrier-protein] dehydratase: FRZ61_12650, fabZ.
(2E)-Octadecenoyl-[acp] <=> Octadecanoyl-[acyl-carrier protein]. (2E)-Octadecenoyl-[acp] + NADH + H+ <=> Octadecanoyl-[acyl-carrier protein] + NAD+ (R07765, EC 1.3.1.9). Catalysed by enoyl-[acyl-carrier protein] reductase I: fabI, FRZ61_37730; enoyl-[acyl-carrier protein] reductase II: FRZ61_42260.
Long-chain fatty acid => Long-chain acyl-CoA. ATP + Long-chain fatty acid + CoA <=> AMP + Diphosphate + Long-chain acyl-CoA (R00390, EC 6.2.1.3). Catalysed by long-chain-fatty-acid---CoA ligase: FRZ61_40020, FRZ61_47720, FRZ61_51380, FRZ61_51820.

[Other genes on the map]
FRZ61_16530: hypothetical protein [K02078]
FRZ61_23480: hypothetical protein [K02078]
acpP (FRZ61_29360): acyl carrier protein [K02078]
FRZ61_29370: acyl carrier protein [K02078]
FRZ61_30910: hypothetical protein [K02078]

[Modules complete in this genome]
beta-Oxidation, acyl-CoA synthesis (M00086)
Fatty acid biosynthesis, initiation (M00082)
Fatty acid biosynthesis, elongation (M00083)
